# Aminoacyl-tRNA biosynthesis - Galeopterus variegatus (Sunda flying lemur)
KEGG pathway gvr00970
Organism: Galeopterus variegatus (Sunda flying lemur) (Eukaryotes > Animals > Mammals > Dermoptera)
The steps and any description are KEGG's general ones. This genome's genes are matched to them by orthology.
Class: Genetic Information Processing > Translation

## Reactions
- L-Tyrosine => L-Tyrosyl-tRNA(Tyr). ATP + L-Tyrosine + tRNA(Tyr) <=> AMP + Diphosphate + L-Tyrosyl-tRNA(Tyr) (R02918, EC 6.1.1.1). Catalysed by tyrosyl-tRNA synthetase: YARS2 (103593630), YARS1 (103597983).
- L-Alanine => L-Alanyl-tRNA. ATP + L-Alanine + tRNA(Ala) <=> AMP + Diphosphate + L-Alanyl-tRNA (R03038, EC 6.1.1.7). Catalysed by alanyl-tRNA synthetase: AARS2 (103590419), AARS1 (103590528).
- L-Arginine => L-Arginyl-tRNA(Arg). ATP + L-Arginine + tRNA(Arg) <=> AMP + Diphosphate + L-Arginyl-tRNA(Arg) (R03646, EC 6.1.1.19). Catalysed by arginyl-tRNA synthetase: RARS1 (103590208), 103606017.
- L-Asparagine => L-Asparaginyl-tRNA(Asn). ATP + L-Asparagine + tRNA(Asn) <=> AMP + Diphosphate + L-Asparaginyl-tRNA(Asn) (R03648, EC 6.1.1.22). Catalysed by asparaginyl-tRNA synthetase: NARS2 (103585200), NARS1 (103601676).
- L-Asparaginyl-tRNA(Asn) => L-Aspartyl-tRNA(Asn). L-Asparaginyl-tRNA(Asn) + L-Glutamate + Orthophosphate + ADP <=> L-Aspartyl-tRNA(Asn) + L-Glutamine + ATP + H2O (R04212, EC 6.3.5.6). Catalysed by aspartyl-tRNA(Asn)/glutamyl-tRNA(Gln) amidotransferase subunit A: QRSL1 (103605913); aspartyl-tRNA(Asn)/glutamyl-tRNA(Gln) amidotransferase subunit B: GATB (103588338); aspartyl-tRNA(Asn)/glutamyl-tRNA(Gln) amidotransferase subunit C: GATC (103587798).
- L-Cysteine => L-Cysteinyl-tRNA(Cys). ATP + L-Cysteine + tRNA(Cys) <=> AMP + Diphosphate + L-Cysteinyl-tRNA(Cys) (R03650, EC 6.1.1.16). Catalysed by cysteinyl-tRNA synthetase: CARS2 (103583100), CARS1 (103599970).
- L-Glutamine => Glutaminyl-tRNA. ATP + L-Glutamine + tRNA(Gln) <=> AMP + Diphosphate + Glutaminyl-tRNA (R03652, EC 6.1.1.18). Catalysed by glutaminyl-tRNA synthetase: QARS1 (103584938).
- Glutaminyl-tRNA => L-Glutamyl-tRNA(Gln). Glutaminyl-tRNA + L-Glutamate + Orthophosphate + ADP <=> L-Glutamyl-tRNA(Gln) + L-Glutamine + ATP + H2O (R03905, EC 6.3.5.7). Catalysed by aspartyl-tRNA(Asn)/glutamyl-tRNA(Gln) amidotransferase subunit A: QRSL1; aspartyl-tRNA(Asn)/glutamyl-tRNA(Gln) amidotransferase subunit B: GATB; aspartyl-tRNA(Asn)/glutamyl-tRNA(Gln) amidotransferase subunit C: GATC.
- Glycine => Glycyl-tRNA(Gly). ATP + Glycine + tRNA(Gly) <=> AMP + Diphosphate + Glycyl-tRNA(Gly) (R03654, EC 6.1.1.14). Catalysed by glycyl-tRNA synthetase: GARS1 (103597344).
- L-Histidine => L-Histidyl-tRNA(His). ATP + L-Histidine + tRNA(His) <=> AMP + Diphosphate + L-Histidyl-tRNA(His) (R03655, EC 6.1.1.21). Catalysed by histidyl-tRNA synthetase: HARS1 (103601367), HARS2 (103601378).
- L-Isoleucine => L-Isoleucyl-tRNA(Ile). ATP + L-Isoleucine + tRNA(Ile) <=> AMP + Diphosphate + L-Isoleucyl-tRNA(Ile) (R03656, EC 6.1.1.5). Catalysed by isoleucyl-tRNA synthetase: IARS2 (103593691), IARS1 (103604770).
- L-Leucine => L-Leucyl-tRNA. ATP + L-Leucine + tRNA(Leu) <=> AMP + Diphosphate + L-Leucyl-tRNA (R03657, EC 6.1.1.4). Catalysed by leucyl-tRNA synthetase: LARS1 (103587576), LARS2 (103599975).
- L-Lysine => L-Lysyl-tRNA. ATP + L-Lysine + tRNA(Lys) <=> AMP + Diphosphate + L-Lysyl-tRNA (R03658, EC 6.1.1.6). Catalysed by lysyl-tRNA synthetase, class II: KARS1 (103594043).
- L-Methionine => L-Methionyl-tRNA. ATP + L-Methionine + tRNA(Met) <=> AMP + Diphosphate + L-Methionyl-tRNA (R03659, EC 6.1.1.10). Catalysed by methionyl-tRNA synthetase: MARS1 (103594199), MARS2 (103602963).
- L-Methionyl-tRNA + 10-Formyltetrahydrofolate <=> Tetrahydrofolate + N-Formylmethionyl-tRNA (R03940, EC 2.1.2.9). Catalysed by methionyl-tRNA formyltransferase: MTFMT (103586661).
- L-Phenylalanine => L-Phenylalanyl-tRNA(Phe). ATP + L-Phenylalanine + tRNA(Phe) <=> AMP + Diphosphate + L-Phenylalanyl-tRNA(Phe) (R03660, EC 6.1.1.20). Catalysed by phenylalanyl-tRNA synthetase alpha chain: FARSA (103585637), FARS2 (103588249); phenylalanyl-tRNA synthetase beta chain: FARSB (103609263).
- L-Proline => L-Prolyl-tRNA(Pro). ATP + L-Proline + tRNA(Pro) <=> AMP + Diphosphate + L-Prolyl-tRNA(Pro) (R03661, EC 6.1.1.15). Catalysed by prolyl-tRNA synthetase: PARS2 (103581527); bifunctional glutamyl/prolyl-tRNA synthetase: EPRS1 (103603328).
- L-Serine => L-Seryl-tRNA(Ser). ATP + L-Serine + tRNA(Ser) <=> AMP + Diphosphate + L-Seryl-tRNA(Ser) (R03662, EC 6.1.1.11). Catalysed by seryl-tRNA synthetase: SARS1 (103585445), SARS2 (103591477).
- L-Threonine => L-Threonyl-tRNA(Thr). ATP + L-Threonine + tRNA(Thr) <=> AMP + Diphosphate + L-Threonyl-tRNA(Thr) (R03663, EC 6.1.1.3). Catalysed by threonyl-tRNA synthetase: TARS1 (103581509), TARS3 (103589183), TARS2 (103600401).
- L-Tryptophan => L-Tryptophanyl-tRNA(Trp). ATP + L-Tryptophan + tRNA(Trp) <=> AMP + Diphosphate + L-Tryptophanyl-tRNA(Trp) (R03664, EC 6.1.1.2). Catalysed by tryptophanyl-tRNA synthetase: WARS2 (103588270), 103598340, 103607804.
- L-Valine => L-Valyl-tRNA(Val). ATP + L-Valine + tRNA(Val) <=> AMP + Diphosphate + L-Valyl-tRNA(Val) (R03665, EC 6.1.1.9). Catalysed by valyl-tRNA synthetase: VARS1 (103592358), VARS2 (103592557).
- L-Aspartate => L-Aspartyl-tRNA(Asp). tRNA(Asp) + L-Aspartate + ATP <=> L-Aspartyl-tRNA(Asp) + Diphosphate + AMP (R05577, EC 6.1.1.12). Catalysed by aspartyl-tRNA synthetase: DARS2 (103594971); aspartyl-tRNA synthetase: DARS1 (103600447).
- L-Glutamate => L-Glutamyl-tRNA(Glu). tRNA(Glu) + L-Glutamate + ATP <=> L-Glutamyl-tRNA(Glu) + Diphosphate + AMP (R05578, EC 6.1.1.17). Catalysed by glutamyl-tRNA synthetase: EARS2 (103586919); bifunctional glutamyl/prolyl-tRNA synthetase: EPRS1.
- L-Serine => L-Seryl-tRNA(Sec). ATP + L-Serine + tRNA(Sec) <=> AMP + Diphosphate + L-Seryl-tRNA(Sec) (R08218, EC 6.1.1.11). Catalysed by seryl-tRNA synthetase: SARS1, SARS2.
- L-Seryl-tRNA(Sec) => O-Phosphoseryl-tRNA(Sec). L-Seryl-tRNA(Sec) + ATP <=> O-Phosphoseryl-tRNA(Sec) + ADP (R08223, EC 2.7.1.164). Catalysed by O-phosphoseryl-tRNA(Sec) kinase: PSTK (103607723).
- O-Phosphoseryl-tRNA(Sec) => L-Selenocysteinyl-tRNA(Sec). O-Phosphoseryl-tRNA(Sec) + Selenophosphoric acid + H2O <=> L-Selenocysteinyl-tRNA(Sec) + 2 Orthophosphate (R08224, EC 2.9.1.2). Catalysed by O-phospho-L-seryl-tRNASec:L-selenocysteinyl-tRNA synthase: SEPSECS (103605816).

## Other genes on the map
- KEF87_t08 (64986064): tRNA Ala [K14218]
- KEF87_t09 (64986065): tRNA Asn [K14220]
- KEF87_t13 (64986068): tRNA Asp [K14221]
- KEF87_t10 (64986066): tRNA Cys [K14222]
- KEF87_t05 (64986062): tRNA Gln [K14223]
- KEF87_t20 (64986057): tRNA Glu [K14224]
- KEF87_t17 (64986056): tRNA His [K14226]
- KEF87_t04 (64986053): tRNA Ile [K14227]
- KEF87_t01 (64986072): tRNA Phe [K14231]
- KEF87_t22 (64986071): tRNA Pro [K14232]
- KEF87_t07 (64986054): tRNA Trp [K14235]
- KEF87_t11 (64986067): tRNA Tyr [K14236]
